Glycerol degradation via glycerol kinase pathway in Phaetusa simplex

Class: Polyol metabolism. Proteins placed by automatic annotation (unreviewed entries).

Other members. Genes: Gk (PHASIM_R14092, A0A7L4B4J5)
